Riboflavin biosynthesis in Histoplasma capsulatum G186AR

Class: Cofactor biosynthesis. Proteins placed by automatic annotation (unreviewed entries).

Sub-pathway: 2-hydroxy-3-oxobutyl phosphate from D-ribulose 5-phosphate
Step 1 of 1: 3,4-dihydroxy-2-butanone-4-phosphate synthase (EC 4.1.99.12). Genes: HCBG_02741 (C0NHB9)
  D-ribulose 5-phosphate = (2S)-2-hydroxy-3-oxobutyl phosphate + formate + H(+) [RHEA:18457]

Sub-pathway: riboflavin from 2-hydroxy-3-oxobutyl phosphate and 5-amino-6-(D-ribitylamino)uracil
Step 1 of 2: 6,7-dimethyl-8-ribityllumazine synthase (EC 2.5.1.78). Genes: HCBG_09112 (C0P132)
  (2S)-2-hydroxy-3-oxobutyl phosphate + 5-amino-6-(D-ribitylamino)uracil = 6,7-dimethyl-8-(1-D-ribityl)lumazine + phosphate + 2 H2O + H(+) [RHEA:26152]
